Tricarboxylic acid cycle in Cohnella luojiensis

Class: Carbohydrate metabolism. Proteins placed by automatic annotation (unreviewed entries).

Sub-pathway: (S)-malate from fumarate
Step 1 of 1: fumarate hydratase (EC 4.2.1.2). Genes: fumC (E2980_21170, A0A4Y8LNT4)
  (S)-malate = fumarate + H2O [RHEA:12460]

Sub-pathway: oxaloacetate from (S)-malate (quinone route)
Step 1 of 1: malate dehydrogenase (quinone) (EC 1.1.5.4). Genes: mqo (E2980_19060, A0A4Y8LQD1)
  (S)-malate + a quinone = a quinol + oxaloacetate [RHEA:46012]

Sub-pathway: isocitrate from oxaloacetate
Step 1 of 2: citrate synthase (unknown stereospecificity) (EC 2.3.3.16); citrate (Si)-synthase (EC 2.3.3.1). Genes: mmgD (E2980_11625, A0A4Y8LY82), citZ (E2980_08550, A0A4Y8M1E9)
  oxaloacetate + acetyl-CoA + H2O = citrate + CoA + H(+) [RHEA:16845]
Step 2 of 2: aconitate hydratase (EC 4.2.1.3); 2-methylisocitrate dehydratase (EC 4.2.1.99). Genes: acnA (E2980_10375, A0A4Y8LZ10)
  citrate = D-threo-isocitrate [RHEA:10336]
  (2S,3R)-3-hydroxybutane-1,2,3-tricarboxylate = 2-methyl-cis-aconitate + H2O [RHEA:17941]

Sub-pathway: succinate from succinyl-CoA (ligase route)
Step 1 of 1: succinate--CoA ligase (ADP-forming) (EC 6.2.1.5); succinate--CoA ligase (GDP-forming) (EC 6.2.1.4). Genes: sucC (E2980_14850, A0A4Y8LTY2), sucD (E2980_14855, A0A4Y8LYK7)
  succinate + ATP + CoA = succinyl-CoA + ADP + phosphate [RHEA:17661]
  GTP + succinate + CoA = succinyl-CoA + GDP + phosphate [RHEA:22120]
